Organism: Tenacibaculum pelagium. Proteins placed by automatic annotation (unreviewed entries).

Member: dTDP-4-dehydrorhamnose 3,5-epimerase (EC 5.1.3.13). Genes: rfbC (H3Z83_07230, A0A839AQ81)
  dTDP-4-dehydro-6-deoxy-alpha-D-glucose = dTDP-4-dehydro-beta-L-rhamnose [RHEA:16969]
Member: dTDP-4-dehydrorhamnose reductase (EC 1.1.1.133). Genes: H3Z83_07695 (A0A839AMS7)
  dTDP-beta-L-rhamnose + NADP(+) = dTDP-4-dehydro-beta-L-rhamnose + NADPH + H(+) [RHEA:21796]

Pathway: dTDP-L-rhamnose biosynthesis (carbohydrate biosynthesis) in Tenacibaculum pelagium.
